One subsystem of EMBL GEMs Erwinia billingiae Eb661, a genome-scale metabolic model of Erwinia billingiae Eb661: 23 reactions and 36 genes.
The model file names no subsystems; reactions are grouped by the subsystem or pathway that their identifiers have in BiGG, VMH, KEGG or MetaCyc, so a group may be only a fragment of its pathway.

- Ethanol + Nicotinamide adenine dinucleotide phosphate <=> Acetaldehyde + H+ + Nicotinamide adenine dinucleotide phosphate - reduced in the cytosol. Alcohol dehydrogenase (ethanol, NADP) (EC 1.1.1.1, 1.1.1.184, 1.1.1.2), encoded by EBC_RS03190 [WP_013200370_1] or EBC_RS10740 [WP_013201812_1] or ahr [WP_013202122_1].
- D-Glycerate 2-phosphate <=> H2O + Phosphoenolpyruvate in the cytosol. Enolase (EC 4.2.1.11), encoded by eno [WP_010260810_1] or eno [WP_013203559_1].
- ADP + H+ + Phosphoenolpyruvate => ATP + Pyruvate in the cytosol. Pyruvate kinase (EC 2.7.1.40), encoded by fabF [WP_013201681_1] or pykF [WP_013201930_1] or pyk [WP_013202515_1].
- Coenzyme A + Nicotinamide adenine dinucleotide + Pyruvate => Acetyl-CoA + CO2 + Nicotinamide adenine dinucleotide - reduced in the cytosol. Pyruvate dehydrogenase (EC 2.3.1.12), encoded by aceE [WP_013200783_1] and aceF [WP_013200784_1] and lpdA [WP_013200785_1].
- ATP + H2O + Pyruvate => AMP + 2 H+ + Phosphoenolpyruvate + Phosphate in the cytosol. Phosphoenolpyruvate synthase (EC 2.7.9.2), encoded by ppsA [WP_013201917_1].
- D-Glucose 1-phosphate + H2O => D-Glucose + Phosphate in the periplasm. Glucose-1-phosphatase (EC 3.1.3.10), encoded by WP_081461029.1.
- D-Glycerate 2-phosphate <=> 3-Phospho-D-glycerate in the cytosol. Phosphoglycerate mutase (EC 5.4.2.12), encoded by gpmB [WP_013200691_1] or gpmA [WP_013201347_1] or EBC_RS11610 [WP_013201979_1].
- 3-Phospho-D-glycerate + ATP <=> 3-Phospho-D-glyceroyl phosphate + ADP in the cytosol. Phosphoglycerate kinase (EC 2.7.2.3), encoded by EBC_RS18260 [WP_013203326_1] or pgk [WP_013203672_1].
- Glyceraldehyde 3-phosphate + Nicotinamide adenine dinucleotide + Phosphate <=> 3-Phospho-D-glyceroyl phosphate + H+ + Nicotinamide adenine dinucleotide - reduced in the cytosol. Glyceraldehyde-3-phosphate dehydrogenase (EC 1.2.1.59), encoded by gapA [WP_013202439_1].
- D-Fructose 1,6-bisphosphate <=> Dihydroxyacetone phosphate + Glyceraldehyde 3-phosphate in the cytosol. Fructose-bisphosphate aldolase (EC 4.1.2.13), encoded by fbaA [WP_013203671_1] or EBC_RS21155 [WP_041692131_1].
- Dihydroxyacetone phosphate <=> Glyceraldehyde 3-phosphate in the cytosol. Triose-phosphate isomerase (EC 5.3.1.1), encoded by tpiA [WP_013200182_1] or EBC_RS18260 [WP_013203326_1].
- D-Fructose 1,6-bisphosphate + H2O => D-Fructose 6-phosphate + Phosphate in the cytosol. Fructose-bisphosphatase (EC 3.1.3.11), encoded by glpX [WP_013200187_1] or fbp [WP_013200516_1].
- ATP + D-Fructose 6-phosphate => ADP + D-Fructose 1,6-bisphosphate + H+ in the cytosol. Phosphofructokinase (EC 2.7.1.11), encoded by pfkA [WP_013200169_1] or EBC_RS20645 [WP_013203801_1].
- D-Glucose 6-phosphate <=> D-Fructose 6-phosphate in the cytosol. Glucose-6-phosphate isomerase (EC 5.3.1.9), encoded by pgi [WP_013200337_1].
- D-Glucose 1-phosphate + H2O => D-Glucose + Phosphate in the cytosol. Glucose-1-phosphatase (EC 3.1.3.10), encoded by WP_081461029.1.
- ATP + D-Glucose => ADP + D-Glucose 6-phosphate + H+ in the cytosol. Hexokinase (D-glucose:ATP) (EC 2.7.1.2), encoded by nagC [WP_013201293_1] or mlc [WP_013202006_1] or glk [WP_013203267_1] or EBC_RS23305 [WP_013204332_1].
- D-Glucose 6-phosphate + H2O => D-Glucose + Phosphate in the cytosol. Glucose-6-phosphate phosphatase (EC 3.1.3.9), encoded by yidA [WP_013204561_1].
- Glycogen => Branching glycogen in the cytosol. 1,4-alpha-glucan branching enzyme (glycogen -> bglycogen) (EC 2.4.1.18), encoded by glgB [WP_013204225_1].
- Branching glycogen + Phosphate => D-Glucose 1-phosphate in the cytosol. Glycogen phosphorylase (EC 2.4.1.1), encoded by malP [WP_013204216_1] or glgP [WP_013204221_1].
- ATP + D-Glucose 1-phosphate + H+ => ADPglucose + Diphosphate in the cytosol. Glucose-1-phosphate adenylyltransferase (EC 2.7.7.27), no gene assigned.
- ADPglucose => ADP + Glycogen + H+ in the cytosol. Glycogen synthase (ADPGlc) (EC 2.4.1.21), encoded by glgA [WP_013204222_1].
- Glycogen + Phosphate => D-Glucose 1-phosphate in the cytosol. Glycogen phosphorylase, encoded by malP [WP_013204216_1] or glgP [WP_013204221_1].
- Branching glycogen => Glycogen in the cytosol. Glycogen debranching enzyme (bglycogen -> glycogen) (EC 2.4.1.18), encoded by glgX [WP_013202163_1].

Subsystem: Glycolysis / Gluconeogenesis